MAPK signaling pathway - yeast in Eremothecium sinecaudum
Subsystem of ecModel (Yeast-Species-GEMs, ec_Eremothecium_sinecaudum_GEM), a genome-scale metabolic model of Eremothecium sinecaudum. It holds 31 reactions and 11 genes.

1. glycerol-3-phosphate dehydrogenase (NAD) (r_0491), EC 1.1.1.8
   dihydroxyacetone phosphate + H+ + NADH => glycerol 3-phosphate + NAD  (cytoplasm)
   Genes: GPD2

2. glycerol-3-phosphate dehydrogenase (NAD) (r_0492), EC 1.1.1.8
   dihydroxyacetone phosphate + H+ + NADH => glycerol 3-phosphate + NAD  (mitochondrion)
   Genes: GPD2

3. L-lactaldehyde:NADP+ 1-oxidoreductase (r_0688), EC 1.1.1.-, 1.1.1.21, 1.1.1.265, 1.1.1.283
   H+ + methylglyoxal + NADPH => (S)-lactaldehyde + NADP(+)  (cytoplasm)
   Genes: GRE3 or GRE2

4. phosphatidylinositol 4-kinase (1-16:0, 2-16:1), cell envelope (r_2820), EC 2.7.1.67
   ATP + 1-phosphatidyl-1D-myo-inositol (1-16:0, 2-16:1) => H+ + ADP + 1-phosphatidyl-1D-myo-inositol 4-phosphate (1-16:0, 2-16:1)  (cell envelope)
   Genes: LSB6 or STT4

5. PI 4-P 5-kinase (1-16:0, 2-16:1), cell envelope (r_2868), EC 2.7.1.68
   ATP + 1-phosphatidyl-1D-myo-inositol 4-phosphate (1-16:0, 2-16:1) => H+ + ADP + 1-phosphatidyl-1D-myo-inositol 4,5-bisphosphate (1-16:0, 2-16:1)  (cell envelope)
   Genes: MSS4

6. phosphatidylinositol 4-kinase (1-16:1, 2-16:1), cell envelope (r_2821), EC 2.7.1.67
   ATP + 1-phosphatidyl-1D-myo-inositol (1-16:1, 2-16:1) => H+ + ADP + 1-phosphatidyl-1D-myo-inositol 4-phosphate (1-16:1, 2-16:1)  (cell envelope)
   Genes: LSB6 or STT4

7. PI 4-P 5-kinase (1-16:1, 2-16:1), cell envelope (r_2869), EC 2.7.1.68
   ATP + 1-phosphatidyl-1D-myo-inositol 4-phosphate (1-16:1, 2-16:1) => H+ + ADP + 1-phosphatidyl-1D-myo-inositol 4,5-bisphosphate (1-16:1, 2-16:1)  (cell envelope)
   Genes: MSS4

8. phosphatidylinositol 4-kinase (1-18:0, 2-16:1), cell envelope (r_2822), EC 2.7.1.67
   ATP + 1-phosphatidyl-1D-myo-inositol (1-18:0, 2-16:1) => H+ + ADP + 1-phosphatidyl-1D-myo-inositol 4-phosphate (1-18:0, 2-16:1)  (cell envelope)
   Genes: LSB6 or STT4

9. PI 4-P 5-kinase (1-18:0, 2-16:1), cell envelope (r_2870), EC 2.7.1.68
   ATP + 1-phosphatidyl-1D-myo-inositol 4-phosphate (1-18:0, 2-16:1) => H+ + ADP + 1-phosphatidyl-1D-myo-inositol 4,5-bisphosphate (1-18:0, 2-16:1)  (cell envelope)
   Genes: MSS4

10. phosphatidylinositol 4-kinase (1-18:1, 2-16:1), cell envelope (r_2823), EC 2.7.1.67
   ATP + 1-phosphatidyl-1D-myo-inositol (1-18:1, 2-16:1) => H+ + ADP + 1-phosphatidyl-1D-myo-inositol 4-phosphate (1-18:1, 2-16:1)  (cell envelope)
   Genes: LSB6 or STT4

11. PI 4-P 5-kinase (1-18:1, 2-16:1), cell envelope (r_2871), EC 2.7.1.68
   ATP + 1-phosphatidyl-1D-myo-inositol 4-phosphate (1-18:1, 2-16:1) => H+ + ADP + 1-phosphatidyl-1D-myo-inositol 4,5-bisphosphate (1-18:1, 2-16:1)  (cell envelope)
   Genes: MSS4

12. phosphatidylinositol 4-kinase (1-16:0, 2-18:1), cell envelope (r_2824), EC 2.7.1.67
   ATP + 1-phosphatidyl-1D-myo-inositol (1-16:0, 2-18:1) => H+ + ADP + 1-phosphatidyl-1D-myo-inositol 4-phosphate (1-16:0, 2-18:1)  (cell envelope)
   Genes: LSB6 or STT4

13. PI 4-P 5-kinase (1-16:0, 2-18:1), cell envelope (r_2872), EC 2.7.1.68
   ATP + 1-phosphatidyl-1D-myo-inositol 4-phosphate (1-16:0, 2-18:1) => H+ + ADP + 1-phosphatidyl-1D-myo-inositol 4,5-bisphosphate (1-16:0, 2-18:1)  (cell envelope)
   Genes: MSS4

14. phosphatidylinositol 4-kinase (1-16:1, 2-18:1), cell envelope (r_2825), EC 2.7.1.67
   ATP + 1-phosphatidyl-1D-myo-inositol (1-16:1, 2-18:1) => H+ + ADP + 1-phosphatidyl-1D-myo-inositol 4-phosphate (1-16:1, 2-18:1)  (cell envelope)
   Genes: LSB6 or STT4

15. PI 4-P 5-kinase (1-16:1, 2-18:1), cell envelope (r_2873), EC 2.7.1.68
   ATP + 1-phosphatidyl-1D-myo-inositol 4-phosphate (1-16:1, 2-18:1) => H+ + ADP + 1-phosphatidyl-1D-myo-inositol 4,5-bisphosphate (1-16:1, 2-18:1)  (cell envelope)
   Genes: MSS4

16. phosphatidylinositol 4-kinase (1-18:0, 2-18:1), cell envelope (r_2826), EC 2.7.1.67
   ATP + 1-phosphatidyl-1D-myo-inositol (1-18:0, 2-18:1) => H+ + ADP + 1-phosphatidyl-1D-myo-inositol 4-phosphate (1-18:0, 2-18:1)  (cell envelope)
   Genes: LSB6 or STT4

17. PI 4-P 5-kinase (1-18:0, 2-18:1), cell envelope (r_2874), EC 2.7.1.68
   ATP + 1-phosphatidyl-1D-myo-inositol 4-phosphate (1-18:0, 2-18:1) => H+ + ADP + 1-phosphatidyl-1D-myo-inositol 4,5-bisphosphate (1-18:0, 2-18:1)  (cell envelope)
   Genes: MSS4

18. phosphatidylinositol 4-kinase (1-18:1, 2-18:1), cell envelope (r_2827), EC 2.7.1.67
   ATP + 1-phosphatidyl-1D-myo-inositol (1-18:1, 2-18:1) => H+ + ADP + 1-phosphatidyl-1D-myo-inositol 4-phosphate (1-18:1, 2-18:1)  (cell envelope)
   Genes: LSB6 or STT4

19. PI 4-P 5-kinase (1-18:1, 2-18:1), cell envelope (r_2875), EC 2.7.1.68
   ATP + 1-phosphatidyl-1D-myo-inositol 4-phosphate (1-18:1, 2-18:1) => H+ + ADP + 1-phosphatidyl-1D-myo-inositol 4,5-bisphosphate (1-18:1, 2-18:1)  (cell envelope)
   Genes: MSS4

20. PI 4-P 5-kinase (1-16:0, 2-16:1), nucleus (r_2860), EC 2.7.1.68
   ATP + 1-phosphatidyl-1D-myo-inositol 4-phosphate (1-16:0, 2-16:1) => ADP + H+ + 1-phosphatidyl-1D-myo-inositol 4,5-bisphosphate (1-16:0, 2-16:1)  (nucleus)
   Genes: MSS4

21. PI 4-P 5-kinase (1-16:1, 2-16:1), nucleus (r_2861), EC 2.7.1.68
   ATP + 1-phosphatidyl-1D-myo-inositol 4-phosphate (1-16:1, 2-16:1) => ADP + H+ + 1-phosphatidyl-1D-myo-inositol 4,5-bisphosphate (1-16:1, 2-16:1)  (nucleus)
   Genes: MSS4

22. PI 4-P 5-kinase (1-18:0, 2-16:1), nucleus (r_2862), EC 2.7.1.68
   ATP + 1-phosphatidyl-1D-myo-inositol 4-phosphate (1-18:0, 2-16:1) => ADP + H+ + 1-phosphatidyl-1D-myo-inositol 4,5-bisphosphate (1-18:0, 2-16:1)  (nucleus)
   Genes: MSS4

23. PI 4-P 5-kinase (1-18:1, 2-16:1), nucleus (r_2863), EC 2.7.1.68
   ATP + 1-phosphatidyl-1D-myo-inositol 4-phosphate (1-18:1, 2-16:1) => ADP + H+ + 1-phosphatidyl-1D-myo-inositol 4,5-bisphosphate (1-18:1, 2-16:1)  (nucleus)
   Genes: MSS4

24. PI 4-P 5-kinase (1-16:0, 2-18:1), nucleus (r_2864), EC 2.7.1.68
   ATP + 1-phosphatidyl-1D-myo-inositol 4-phosphate (1-16:0, 2-18:1) => ADP + H+ + 1-phosphatidyl-1D-myo-inositol 4,5-bisphosphate (1-16:0, 2-18:1)  (nucleus)
   Genes: MSS4

25. PI 4-P 5-kinase (1-16:1, 2-18:1), nucleus (r_2865), EC 2.7.1.68
   ATP + 1-phosphatidyl-1D-myo-inositol 4-phosphate (1-16:1, 2-18:1) => ADP + H+ + 1-phosphatidyl-1D-myo-inositol 4,5-bisphosphate (1-16:1, 2-18:1)  (nucleus)
   Genes: MSS4

26. PI 4-P 5-kinase (1-18:0, 2-18:1), nucleus (r_2866), EC 2.7.1.68
   ATP + 1-phosphatidyl-1D-myo-inositol 4-phosphate (1-18:0, 2-18:1) => ADP + H+ + 1-phosphatidyl-1D-myo-inositol 4,5-bisphosphate (1-18:0, 2-18:1)  (nucleus)
   Genes: MSS4

27. PI 4-P 5-kinase (1-18:1, 2-18:1), nucleus (r_2867), EC 2.7.1.68
   ATP + 1-phosphatidyl-1D-myo-inositol 4-phosphate (1-18:1, 2-18:1) => ADP + H+ + 1-phosphatidyl-1D-myo-inositol 4,5-bisphosphate (1-18:1, 2-18:1)  (nucleus)
   Genes: MSS4

28. 1,3-beta-glucan synthase (arm) (arm_r_0005)
   UDP-D-glucose => pmet_r_0005  (cytoplasm)
   Genes: GSC2 or FKS3 or (FKS1 and ELO2)

29. 1,3-beta-glucan synthase (No1) (r_0005No1)
   pmet_r_0005 [cytoplasm] + 2.0129e-05 prot_A0A0X8HUN3 [cytoplasm] => (1->3)-beta-D-glucan [cell envelope] + H+ [cytoplasm] + UDP [cytoplasm]
   Genes: GSC2

30. 1,3-beta-glucan synthase (No2) (r_0005No2)
   pmet_r_0005 [cytoplasm] + 2.0129e-05 prot_A0A120K1P1 [cytoplasm] => (1->3)-beta-D-glucan [cell envelope] + H+ [cytoplasm] + UDP [cytoplasm]
   Genes: ELO2

31. catalase (No1) (r_0256No1)
   2 hydrogen peroxide [peroxisome] + 3.268e-10 prot_A0A0X8HW29 [cytoplasm] => 2 H2O [peroxisome] + oxygen [peroxisome]
   Genes: CTA1